RNA biosynthesis > organelle machinery > RNA polymerase activities > plastid-encoded RNA polymerase (PEP) complex > regulatory co-factor components > component TAC17
Carica papaya, MapMan bin assignment (PLAZA 5.0)

Identifier: 15.6.1.2.3.7
Parent bin: RNA biosynthesis > organelle machinery > RNA polymerase activities > plastid-encoded RNA polymerase (PEP) complex > regulatory co-factor components

Genes assigned to this bin (1):
- Cpa.g.sc10.141
